# Lipid metabolism > lipid trafficking > endoplasmic reticulum-plasma membrane lipid transfer > endoplasmic reticulum-plasma membrane tethering protein (SYTa/b/c)

Organism: Oryza sativa Kitaake
Source: MapMan bin assignment (PLAZA 5.0)

Genes assigned to this bin (5):
- OsKitaake09g180300
- OsKitaake01g379100
- OsKitaake01g379000
- OsKitaake02g156700
- OsKitaake06g258600

Identifier: 5.8.1.2
Parent bin: Lipid metabolism > lipid trafficking > endoplasmic reticulum-plasma membrane lipid transfer
